Escherichia coli Nissle 1917: enzymatic reactions outside pathways, EC 3.1

Source: ECOL316435-WGSCyc

Reactions:
- mutated tRNA <=> n nucleoside 5'-monophosphate (EC 3.1.13.1; RXN0-6525)
   enzyme: Exoribonuclease II, encoded by GNBM-2569
- 6-O-trans-keto-mycolyl-trehalose-6-phosphate + H2O <=> trehalose-trans-keto-mono-mycolate + phosphate (EC 3.1.3.12; RXN1G-1439)
   enzyme: Trehalose-6-phosphate phosphatase, encoded by GNBM-988
- a tRNA precursor + H2O <=> mature tRNA + a single-stranded oligoribonucleotide (EC 3.1.26.11; 3.1.26.11-RXN)
   enzyme: Ribonuclease Z, encoded by GNBM-268
- ATP + DNAn <=> a double stranded DNA with 5'-terminal phosphate + ADP + phosphate (EC 3.1.21.3; 3.1.21.3-RXN)
   enzyme: Type I restriction-modification system,restriction subunit R, encoded by GNBM-3213
   enzyme: Type I restriction-modification system,specificity subunit S, encoded by GNBM-3212
- a methyl jasmonate + H2O <=> a jasmonate + methanol + H+ (EC 3.1.1.1; RXN-10767)
   enzyme: Phospholipase/carboxylesterase family protein, encoded by GNBM-454
- cis-dienelactone + H2O <=> H+ + 2-maleylacetate (EC 3.1.1.45; CARBOXYMETHYLENEBUTENOLIDASE-RXN)
   enzyme: Putative carboxymethylenebutenolidase, encoded by GNBM-3635
   enzyme: Dienelactone hydrolase family, encoded by GNBM-1195
- a phenol sulfate + H2O <=> a phenol + sulfate + H+ (EC 3.1.6.1; ARYLSULFAT-RXN)
   enzyme: Arylsulfatase, encoded by GNBM-3136, GNBM-3587
- H+ + 6-hydroxy-2-cyclohexen-one-carboxylate + benzyl alcohol <=> benzyl-6-hydroxy-2-cyclohexene-on-oyl + H2O (EC 3.1.1.1; RXN-12253)
   enzyme: Phospholipase/carboxylesterase family protein, encoded by GNBM-454
- a phosphate monoester + H2O <=> an alcohol + phosphate (EC 3.1.3.1; ALKAPHOSPHA-RXN)
   enzyme: Alkaline phosphatase, encoded by GNBM-1499
- D-myo-inositol (1,3,4,5)-tetrakisphosphate + H2O <=> D-myo-inositol (1,3,4)-trisphosphate + phosphate (EC 3.1.3.56; RXN-8730)
   enzyme: Inosine/xanthosine triphosphatase, encoded by GNBM-3160
- [chondroitin]-6-O-sulfo-N-acetylgalactosamine + H2O <=> [chondroitin]-N-acetyl-galactosamine + sulfate + H+ (EC 3.1.6.4; 3.1.6.4-RXN)
   enzyme: N-acetylgalactosamine 6-sulfate sulfatase (GALNS), encoded by GNBM-565
- ethylphosphate + H2O <=> phosphate + ethanol (EC 3.1.3.1; RXN-8748)
   enzyme: Alkaline phosphatase, encoded by GNBM-1499
- an AP (apurinic or apyrimidinic) site created by glycosylic bond cleavage <=> AP site removed from DNA (EC 3.1.21.2; 3.1.21.2-RXN)
   enzyme: Endonuclease IV, encoded by GNBM-131
- a [protein]-L-tyrosine phosphate + H2O <=> phosphate + a [protein]-L-tyrosine (EC 3.1.3.48; PROTEIN-TYROSINE-PHOSPHATASE-RXN)
   enzyme: Low molecular weight protein-tyrosine-phosphatase Wzb, encoded by GNBM-33
- H2O + a phosphoprotein => phosphate + a protein (EC 3.1.3.16; 3.1.3.16-RXN)
   enzyme: Serine/threonine protein phosphatase 2, encoded by GNBM-4022
- jasmonoyl-CoA + H2O <=> H+ + (+)-7-iso-jasmonate + coenzyme A (EC 3.1.2.20; RXN-10708)
   enzyme: Acyl-CoA thioesterase II, encoded by GNBM-1573
- H2O + 2-phosphoglycolate <=> glycolate + phosphate (EC 3.1.3.18; GPH-RXN)
   enzyme: Phosphoglycolate phosphatase, encoded by GNBM-3287
- a phosphatidylcholine + H2O <=> a 1-acyl-sn-glycero-3-phosphocholine + α-linolenate (EC 3.1.1.4; RXN-1501)
   enzyme: Phospholipase A1 precursor, encoded by GNBM-3610
- a 9S rRNA <=> a 5S rRNA + 2 single-stranded RNA (EC 3.1.26.12; RXN0-6522)
   enzyme: Ribonuclease E, encoded by GNBM-3913
   enzyme: Ribonuclease T, encoded by GNBM-683
- a [protein]-L-glutamate-O5-methyl-ester + H2O <=> a [protein]-L-glutamate + methanol + H+ (EC 3.1.1.61; MCPMETEST-RXN)
   enzyme: Chemotaxis response regulator protein-glutamate methylesterase CheB, encoded by GNBM-975
- methylsalicylate + H2O <=> H+ + salicylate + methanol (EC 3.1.1.1; RXNQT-4366)
   enzyme: Phospholipase/carboxylesterase family protein, encoded by GNBM-454
- a RNA-DNA hybrid + H2O <=> DNA + n nucleoside 5'-monophosphate (EC 3.1.26.4; 3.1.26.4-RXN)
   enzyme: Ribonuclease HII, encoded by GNBM-3671
   enzyme: Ribonuclease HI, encoded by GNBM-4648
- a phosphatidylcholine + H2O <=> a 2-acyl 1-lyso-phosphatidylcholine + a fatty acid + H+ (EC 3.1.1.32; PHOSPHOLIPASE-A1-RXN)
   enzyme: Phospholipase A1 precursor, encoded by GNBM-3610
- DNA with lesion <=> DNA without lesion (EC 3.1.25; RXN0-2621)
   enzyme: Excinuclease ABC subunit B, encoded by GNBM-1859
   enzyme: Excinuclease ABC subunit C, encoded by GNBM-1005
   enzyme: Excinuclease ABC subunit A, encoded by GNBM-3786
- RNase E degradation substrate mRNA <=> n single-stranded RNA (EC 3.1.26.12; 3.1.26.12-RXN)
   enzyme: Ribonuclease T, encoded by GNBM-683
   enzyme: Ribonuclease E, encoded by GNBM-3913
- an all-trans-retinyl ester + H2O => all-trans-retinol + a long-chain fatty acid (EC 3.1.1.1; RXN-12575)
   enzyme: Phospholipase/carboxylesterase family protein, encoded by GNBM-454
- DNA combined with exogenous DNA to form a recombinational junction <=> resolution of recombinational junction formation of two intact strands (EC 3.1.22.4; 3.1.22.4-RXN)
   enzyme: Holliday junction resolvase / Crossover junction endodeoxyribonuclease rusA, encoded by GNBM-2383, GNBM-945
   enzyme: Putative Holliday junction resolvase YggF, encoded by GNBM-3025
   enzyme: Crossover junction endodeoxyribonuclease RuvC, encoded by GNBM-903
- 6-O-mycolyl-trehalose-6-phosphate + H2O <=> trehalose-mono-mycolate + phosphate (EC 3.1.3.12; RXN1G-1435)
   enzyme: Trehalose-6-phosphate phosphatase, encoded by GNBM-988
- an L-1-phosphatidylethanolamine + H2O <=> a 2-acyl-1-lyso-phosphatidylethanolamine + a fatty acid + H+ (EC 3.1.1.32; RXN0-6952)
   enzyme: Phospholipase A1 precursor, encoded by GNBM-3610
- a single stranded DNA + H2O <=> a ribonucleoside 5'-monophosphate + a single-stranded oligodeoxyribonucleotide (EC 3.1.11.6; 3.1.11.6-RXN)
   enzyme: Exodeoxyribonuclease VII large subunit, encoded by GNBM-480
   enzyme: Exodeoxyribonuclease VII small subunit, encoded by GNBM-1539
- RNase E mRNA processing substrate <=> RNase E processing product mRNA + n single-stranded RNA (EC 3.1.26.12; RXN0-6521)
   enzyme: Ribonuclease E, encoded by GNBM-3913
   enzyme: Ribonuclease T, encoded by GNBM-683
- H2O + an acetic ester <=> an alcohol + acetate + H+ (EC 3.1.1.6; ACETYLESTERASE-RXN)
   enzyme: Acetyl esterase, encoded by GNBM-1596
- DNAn + H2O <=> a [DNA]-3'-hydroxyl + a 5'-phospho-[DNA] (EC 3.1.21.7; 3.1.21.7-RXN)
   enzyme: Putative deoxyribonuclease YcfH, encoded by GNBM-3899
   enzyme: Endonuclease V, encoded by GNBM-4538
   enzyme: Putative deoxyribonuclease YjjV, encoded by GNBM-3178
   enzyme: Deoxyribonuclease TatD, encoded by GNBM-3650
- a 23S rRNA <=> 2 single-stranded RNA (EC 3.1.27.6; RXN0-6526)
   enzyme: Ribonuclease I precursor, encoded by GNBM-1697
- a 2-acyl 1-lyso-phosphatidylcholine + H2O <=> a carboxylate + L-1-glycero-3-phosphocholine + H+ (EC 3.1.1.5; LYSOPHOSPHOLIPASE-RXN)
   enzyme: Lysophospholipase L2, encoded by GNBM-3614
- 6-O-trans-methoxy-mycolyl-trehalose-6-phosphate + H2O <=> trehalose-trans-methoxy-mono-mycolate + phosphate (EC 3.1.3.12; RXN1G-1437)
   enzyme: Trehalose-6-phosphate phosphatase, encoded by GNBM-988
- H2O + dGTP <=> H+ + PPPi + 2'-deoxyguanosine (EC 3.1.5.1; DGTPTRIPHYDRO-RXN)
   enzyme: Deoxyguanosinetriphosphate triphosphohydrolase, encoded by GNBM-3694
- all-trans-retinyl palmitate + H2O <=> all-trans-retinol + palmitate + H+ (EC 3.1.1.1; 3.1.1.64-RXN)
   enzyme: Phospholipase/carboxylesterase family protein, encoded by GNBM-454
- an mRNA <=> 2 single-stranded RNA (EC 3.1.27.6; 3.1.27.6-RXN)
   enzyme: Ribonuclease I precursor, encoded by GNBM-1697
- RNase III mRNA processing substrate <=> RNase III processing product mRNA + 2 single-stranded RNA (EC 3.1.26.3; 3.1.26.3-RXN)
   enzyme: Ribonuclease D, encoded by GNBM-839
   enzyme: Ribonuclease III, encoded by GNBM-539
   enzyme: Ribonuclease T, encoded by GNBM-683
- an L-asparaginyl-[tRNAAsn] + H2O <=> L-asparagine + tRNAAsn + 2 H+ (EC 3.1.1.29; RXN-12460)
   enzyme: Peptidyl-tRNA hydrolase, encoded by GNBM-2476
- H2O + D-myo-inositol (1,4,5)-trisphosphate <=> D-myo-inositol (1,4)-bisphosphate + phosphate (EC 3.1.3.56; 3.1.3.56-RXN)
   enzyme: Inosine/xanthosine triphosphatase, encoded by GNBM-3160
- DNAn <=> DNAn + a nucleoside 5'-monophosphate (EC 3.1.11.2; 3.1.11.2-RXN)
   enzyme: Exodeoxyribonuclease III, encoded by GNBM-783
- L-1-glycerophosphorylethanolamine + H2O <=> sn-glycerol-3-phosphate + ethanolamine + H+ (EC 3.1.4.46; RXN-14160)
   enzyme: Glycerophosphoryl diester phosphodiesterase,periplasmic, encoded by GNBM-237
   enzyme: Glycerophosphoryl diester phosphodiesterase, encoded by GNBM-3366
- trans-dienelactone + H2O <=> H+ + 2-maleylacetate (EC 3.1.1.45; RXN-9868)
   enzyme: Dienelactone hydrolase family, encoded by GNBM-1195
   enzyme: Putative carboxymethylenebutenolidase, encoded by GNBM-3635
- RNase II degradation substrate mRNA <=> n nucleoside 5'-monophosphate (EC 3.1.13.1; 3.1.13.1-RXN)
   enzyme: Exoribonuclease II, encoded by GNBM-2569
   enzyme: Ribonuclease T, encoded by GNBM-683
- a ribonucleoside 2',3'-cyclic phosphate + H2O => a ribonucleoside 3'-phosphate + H+ (EC 3.1.4.16; CYCPHOSDIESTER-RXN)
   enzyme: 2',3'-cyclic-nucleotide 2'-phosphodiesterase, encoded by GNBM-2793
- IMP + H2O <=> inosine + phosphate (EC 3.1.3.5; RXN-7607)
   enzyme: 5'-nucleotidase, encoded by GNBM-4111, GNBM-4113, GNBM-4114
   enzyme: 5-nucleotidase SurE, encoded by GNBM-4034
   enzyme: UDP-sugar hydrolase, encoded by GNBM-1600
   enzyme: 5'-nucleotidase YjjG, encoded by GNBM-3183
   enzyme: NMN phosphatase, encoded by GNBM-3789
- [keratan]-galactose 6'-sulfate + H2O <=> [keratan]-galactose + sulfate + H+ (EC 3.1.6.4; RXN-11568)
   enzyme: N-acetylgalactosamine 6-sulfate sulfatase (GALNS), encoded by GNBM-565
- 6-O-cis-methoxy-mycolyl-trehalose-6-phosphate + H2O <=> trehalose-cis-methoxy-mono-mycolate + phosphate (EC 3.1.3.12; RXN1G-1436)
   enzyme: Trehalose-6-phosphate phosphatase, encoded by GNBM-988
- 1D-myo-inositol 1,2,3,4,5,6-hexakisphosphate + H2O <=> D-myo-inositol (1,2,3,5,6) pentakisphosphate + phosphate (EC 3.1.3.26; RXN-7241)
   enzyme: Phosphoanhydride phosphohydrolase, encoded by GNBM-2055
- 1D-myo-inositol (4)-monophosphate + H2O <=> myo-inositol + phosphate (EC 3.1.3.25; RXN-10952)
   enzyme: Inositol-1-monophosphatase, encoded by GNBM-509
- an rRNA <=> 2 single-stranded RNA (EC 3.1.27.6; RXN0-6527)
   enzyme: Ribonuclease I precursor, encoded by GNBM-1697
- 3,5-tetradecadienoyl-CoA + H2O <=> H+ + (3E,5Z)-tetradecadienoate + coenzyme A (EC 3.1.2; RXN0-5390)
   enzyme: Acyl-CoA thioesterase II, encoded by GNBM-1573
- H2O + an N-modified aminoacyl-[tRNA] <=> a tRNA + an N-modified amino acid (EC 3.1.1.29; AMINOCYL-TRNA-HYDROLASE-RXN)
   enzyme: Peptidyl-tRNA hydrolase, encoded by GNBM-2476
- 13-sophorosyloxydocosanoate 6',6''-diacetate + H2O <=> H+ + 13-[O(2')-β-D-glucopyranosyl-β-D-glucopyranosyloxy]docosanoate O(6'')-acetate + acetate (EC 3.1.1.6; DIGLUCODIACETYL-DOCOSANOATE-LYSIS-RXN)
   enzyme: Acetyl esterase, encoded by GNBM-1596
- glycerophosphoserine + H2O <=> sn-glycerol-3-phosphate + L-serine + H+ (EC 3.1.4.46; RXN-14136)
   enzyme: Glycerophosphoryl diester phosphodiesterase, encoded by GNBM-3366
   enzyme: Glycerophosphoryl diester phosphodiesterase,periplasmic, encoded by GNBM-237
- L(or D)-O-phosphoserine + H2O + H+ <=> serine + phosphate (EC 3.1.3.3; PSERPHOSPHA-RXN)
   enzyme: Hypothetical protein, similar to phosphoserine phosphatase, encoded by GNBM-532
   enzyme: Phosphoserine phosphatase, encoded by GNBM-3167
- 1D-myo-inositol (6)-monophosphate + H2O <=> myo-inositol + phosphate (EC 3.1.3.25; RXN-10954)
   enzyme: Inositol-1-monophosphatase, encoded by GNBM-509
- H+ + 6-hydroxy-2-cyclohexen-one-carboxylate + salicyl alcohol <=> salicyl-6-hydroxy-2-cyclohexene-on-oyl + H2O (EC 3.1.1.1; RXN-12252)
   enzyme: Phospholipase/carboxylesterase family protein, encoded by GNBM-454
- a phenyl acetate + H2O <=> a phenol + acetate + H+ (EC 3.1.1.2; ARYLESTERASE-RXN)
   enzyme: Arylesterase precursor, encoded by GNBM-1615
- a myo-inositol monophosphate + H2O <=> myo-inositol + phosphate (EC 3.1.3.25; RXN-10949)
   enzyme: Inositol-1-monophosphatase, encoded by GNBM-509
- RNase II poly-A substrate mRNA <=> RNase II substrate with no poly-A tail + n AMP (EC 3.1.13.1; RXN0-6524)
   enzyme: Ribonuclease T, encoded by GNBM-683
   enzyme: Exoribonuclease II, encoded by GNBM-2569
- S-(2-hydroxyacyl)glutathione + H2O <=> glutathione + a 2-hydroxy carboxylate (EC 3.1.2.6; RXN-7919)
   enzyme: Hydroxyacylglutathione hydrolase, encoded by GNBM-4646
- an acyl-CoA + H2O => coenzyme A + a carboxylate + H+ (EC 3.1.2.20; ACYL-COA-HYDROLASE-RXN)
   enzyme: Acyl-CoA thioesterase II, encoded by GNBM-1573
- 6-O-cis-keto-mycolyl-trehalose-6-phosphate + H2O <=> trehalose-cis-keto-mono-mycolate + phosphate (EC 3.1.3.12; RXN1G-1438)
   enzyme: Trehalose-6-phosphate phosphatase, encoded by GNBM-988
- all-trans-retinyl palmitate + H2O <=> a retinol + palmitate + H+ (EC 3.1.1.1; RETINYL-PALMITATE-ESTERASE-RXN)
   enzyme: Phospholipase/carboxylesterase family protein, encoded by GNBM-454
- a carboxylic ester + H2O => an alcohol + a carboxylate + H+ (EC 3.1.1.1; CARBOXYLESTERASE-RXN)
   enzyme: Phospholipase/carboxylesterase family protein, encoded by GNBM-454
- β-nicotinate D-ribonucleotide + H2O <=> β-D-ribosylnicotinate + phosphate (EC 3.1.3.5; RXN-14227)
   enzyme: 5'-nucleotidase, encoded by GNBM-4114, GNBM-4111, GNBM-4113
   enzyme: 5-nucleotidase SurE, encoded by GNBM-4034
   enzyme: NMN phosphatase, encoded by GNBM-3789
   enzyme: UDP-sugar hydrolase, encoded by GNBM-1600
   enzyme: 5'-nucleotidase YjjG, encoded by GNBM-3183
- a ribonucleoside 5'-monophosphate + H2O => a ribonucleoside + phosphate (EC 3.1.3.5; 5-NUCLEOTID-RXN)
   enzyme: 5'-nucleotidase, encoded by GNBM-4114, GNBM-4113, GNBM-4111
   enzyme: NMN phosphatase, encoded by GNBM-3789
   enzyme: 5'-nucleotidase YjjG, encoded by GNBM-3183
   enzyme: UDP-sugar hydrolase, encoded by GNBM-1600
   enzyme: 5-nucleotidase SurE, encoded by GNBM-4034
- a nucleoside 3',5'-cyclic phosphate + H2O <=> a nucleoside 5'-monophosphate + H+ (EC 3.1.4.17; 3.1.4.17-RXN)
   enzyme: 3',5'-cyclic-nucleotide phosphodiesterase, encoded by GNBM-1237
- DNAn + H2O <=> DNAn + a nucleoside 5'-monophosphate (EC 3.1.11.1; 3.1.11.1-RXN)
   enzyme: Exodeoxyribonuclease I, encoded by GNBM-2
- 1D-myo-inositol (5)-monophosphate + H2O <=> myo-inositol + phosphate (EC 3.1.3.25; RXN-10953)
   enzyme: Inositol-1-monophosphatase, encoded by GNBM-509
- a double stranded DNA <=> a 5'-phosphooligonucleotide (EC 3.1.11.5; RXN0-2605)
   enzyme: Exodeoxyribonuclease V gamma chain, encoded by GNBM-2912
   enzyme: Exodeoxyribonuclease V beta chain, encoded by GNBM-2910
   enzyme: Exodeoxyribonuclease V alpha chain, encoded by GNBM-2909
- 1-palmitoyl-2-linoleoyl-phosphatidylcholine + H2O <=> 2-18:2(9Z,12Z)-lysophosphatidylcholine + palmitate + H+ (EC 3.1.1.32; RXN-12430)
   enzyme: Phospholipase A1 precursor, encoded by GNBM-3610
- adenosine 3',5'-bisphosphate + H2O => phosphate + AMP (EC 3.1.3.7; 325-BISPHOSPHATE-NUCLEOTIDASE-RXN)
   enzyme: 3'(2'),5'-bisphosphate nucleotidase, encoded by GNBM-2794
- methylesterified 1,4-α-D-galactosyluronate + H2O <=> a homogalacturonan + methanol (EC 3.1.1.11; RXN-2102)
   enzyme: Pectinesterase, encoded by GNBM-1851
- a ribonucleic acid + H2O <=> a ribonucleoside 3'-phosphate + a 3' phosphooligonucleotide RNA (EC 3.1.27.5; 3.1.27.5-RXN)
   enzyme: Ribonuclease T, encoded by GNBM-683
- dGMP + H2O <=> 2'-deoxyguanosine + phosphate (EC 3.1.3.5; RXN-14142)
   enzyme: 5'-nucleotidase, encoded by GNBM-4114, GNBM-4113, GNBM-4111
   enzyme: 5-nucleotidase SurE, encoded by GNBM-4034
   enzyme: NMN phosphatase, encoded by GNBM-3789
   enzyme: UDP-sugar hydrolase, encoded by GNBM-1600
   enzyme: 5'-nucleotidase YjjG, encoded by GNBM-3183
- RNase G degradation substrate mRNA <=> 2 single-stranded RNA (EC 3.1.26.12; RXN0-6523)
   enzyme: Ribonuclease E, encoded by GNBM-3913
   enzyme: Ribonuclease T, encoded by GNBM-683
- a double stranded DNA <=> n 5'-phosphooligonucleotide + n 5' phosphodinucleotide (EC 3.1.21.1; 3.1.21.1-RXN)
   enzyme: Endonuclease I precursor, encoded by GNBM-3021
- methyl indole-3-acetate + H2O <=> H+ + indole-3-acetate + methanol (EC 3.1.1.1; RXN-10711)
   enzyme: Phospholipase/carboxylesterase family protein, encoded by GNBM-454
